Ubiquinone and other terpenoid-quinone biosynthesis in Lactobacillus equicursoris 66c
Subsystem of AGORA2 Lactobacillus equicursoris 66c, a genome-scale metabolic model of Lactobacillus equicursoris 66c, version 2.01. It holds 15 reactions.
Reactions are grouped by the subsystem they have in other AGORA2 strains.

- 2-Octaprenyl-3-methyl-6-methoxy-1,4-benzoquinone + Nicotinamide adenine dinucleotide phosphate - reduced + O2 → Water + Nicotinamide adenine dinucleotide phosphate + 2-Octaprenyl-3-methyl-5-hydroxy-6-methoxy-1,4-benzoquinone in the cytoplasm. oxidoreductase (EC 1.14.13.-), no gene assigned. MetaNetX MNXR60025.
- S-Adenosyl-L-methionine + 2-Octaprenyl-3-methyl-5-hydroxy-6-methoxy-1,4-benzoquinone ⇌ S-Adenosyl-L-homocysteine + Ubiquinone-8 in the cytoplasm. 3-demethylubiquinone-9 3-o-methyltransferase (EC 2.1.1.64), no gene assigned. MetaNetX MNXR85363.
- S-Adenosyl-L-homocysteine + proton + Menaquinone 7 → 2-Demethylmenaquinone 7 + S-Adenosyl-L-methionine in the cytoplasm. S-adenosylmethione:2-demthylmenaquinone methyltransferase (menaquinone 7), reversed (EC 2.1.1.163), no gene assigned. MetaNetX MNXR81103.
- 2-Demethylmenaquinone 7 + Carbon dioxide + Nicotinamide adenine dinucleotide - reduced + Diphosphate → 1,4-Dihydroxy-2-naphthoate + all-trans-Heptaprenyl diphosphate + Nicotinamide adenine dinucleotide in the cytoplasm. 1,4-dihydroxy-2-naphthoate polyprenyltransferase (EC 2.5.1.74), no gene assigned. MetaNetX MNXR79883.
- 1,4-Dihydroxy-2-naphthoate + proton + all-trans-Octaprenyl diphosphate → 2-Demethylmenaquinol 8 + Carbon dioxide + Diphosphate in the cytoplasm. 1,4-dihydroxy-2-naphthoate octaprenyltransferase (EC 2.5.1.74), no gene assigned. MetaNetX MNXR55224.
- 2-Demethylmenaquinone 8 + S-Adenosyl-L-methionine → S-Adenosyl-L-homocysteine + proton + Menaquinone 8 in the cytoplasm. S-adenosylmethione:2-demthylmenaquinone methyltransferase (menaquinone 8), no gene assigned.
- 2-Octaprenyl-3-methyl-5-hydroxy-6-methoxy-1,4-benzoquinol + S-Adenosyl-L-methionine → S-Adenosyl-L-homocysteine + proton + Ubiquinol-8 in the cytoplasm. 3-Dimethylubiquinonol 3-methyltransferase (EC 2.1.1.64), no gene assigned. MetaNetX MNXR1632.
- 2-Octaprenyl-6-hydroxyphenol + S-Adenosyl-L-methionine → 2-Octaprenyl-6-methoxyphenol + S-Adenosyl-L-homocysteine + proton in the cytoplasm. 2-octaprenyl-6-hydroxyphenol methylase (EC 2.1.1.222, 2.1.1.64), no gene assigned. MetaNetX MNXR3953.
- 2-Octaprenyl-6-methoxyphenol + O2 → 2-Octaprenyl-6-methoxy-1,4-benzoquinone + Water in the cytoplasm. 2-octaprenyl-6-methoxyphenol hydroxylase (EC 1.14.13.-), no gene assigned. MetaNetX MNXR80794.
- 2-Octaprenyl-6-methoxyphenol + 2 ATP + 3 Water + Nicotinamide adenine dinucleotide → 2-Octaprenyl-6-methoxy-1,4-benzoquinol + 2 ADP + 3 proton + Nicotinamide adenine dinucleotide - reduced + 2 hydrogenphosphate in the cytoplasm. 2-octaprenyl-6-methoxyphenol hydroxylase (anaerobic) (EC 1.14.13.-), no gene assigned.
- 2-Octaprenyl-6-methoxy-1,4-benzoquinol + S-Adenosyl-L-methionine → 2-Octaprenyl-3-methyl-6-methoxy- 1,4-benzoquinol + S-Adenosyl-L-homocysteine + proton in the cytoplasm. 2-Octaprenyl-6-methoxy-benzoquinol methylase (EC 2.1.1.201), no gene assigned. MetaNetX MNXR69584.
- 2-Octaprenyl-3-methyl-6-methoxy- 1,4-benzoquinol + 2 ATP + 3 Water + Nicotinamide adenine dinucleotide → 2-Octaprenyl-3-methyl-5-hydroxy-6-methoxy-1,4-benzoquinol + 2 ADP + 3 proton + Nicotinamide adenine dinucleotide - reduced + 2 hydrogenphosphate in the cytoplasm. 2-Octaprenyl-3-methyl-6-methoxy-1,4-benzoquinol hydroxylase (anaerobic) (EC 1.14.13.-), no gene assigned. MetaNetX MNXR69587.
- 4-hydroxybenzoate + all-trans-Octaprenyl diphosphate → 3-Octaprenyl-4-hydroxybenzoate + Diphosphate in the cytoplasm. Hydroxybenzoate octaprenyltransferase (EC 2.5.1.39), no gene assigned. MetaNetX MNXR55621.
- 3-Octaprenyl-4-hydroxybenzoate + proton → 2-Octaprenylphenol + Carbon dioxide in the cytoplasm. Octaprenyl-hydroxybenzoate decarboxylase (EC 4.1.1.-), no gene assigned. MetaNetX MNXR3978.
- 2-Octaprenylphenol + 2 ATP + 3 Water + Nicotinamide adenine dinucleotide → 2-Octaprenyl-6-hydroxyphenol + 2 ADP + 3 proton + Nicotinamide adenine dinucleotide - reduced + 2 hydrogenphosphate in the cytoplasm. 2-Octaprenylphenol hydroxylase (anaerobic), no gene assigned. MetaNetX MNXR3981.